Phospholipid metabolism in Arabis alpina

Class: Lipid metabolism. Proteins placed by automatic annotation (unreviewed entries).

Other members. Genes: AALP_Aa4g246100 (A0A087H5F4)
